Glycine biosynthesis in Candidatus Nitrosacidicoccus tergens

Class: Amino-acid biosynthesis. Proteins placed by automatic annotation (unreviewed entries).

Sub-pathway: glycine from L-serine
Step 1 of 1: glycine hydroxymethyltransferase (EC 2.1.2.1). Genes: glyA (NSCAC_0423, A0A7G1Q834)
  (6R)-5,10-methylene-5,6,7,8-tetrahydrofolate + glycine + H2O = (6S)-5,6,7,8-tetrahydrofolate + L-serine [RHEA:15481]
